A KEGG organism pathway
Organism: Aurantiacibacter atlanticus (Prokaryotes > Bacteria > Alphaproteobacteria > Aurantiacibacter)
Derived from the reference map by orthology, which does not show that the pathway is active here.

Reaction sequence 1 (genes listed for only part of it)
1. Pyruvate => (R)-2-Methylmalate. Reaction R07399. No gene is listed for this step.
2. (R)-2-Methylmalate <=> 2-Methylmaleate. (R)-2-Methylmalate <=> 2-Methylmaleate + H2O (R03896, EC 4.2.1.35). Catalysed by 3-isopropylmalate/(R)-2-methylmalate dehydratase large subunit: CP97_11805; 3-isopropylmalate/(R)-2-methylmalate dehydratase small subunit: CP97_11820.
3. 2-Methylmaleate <=> D-erythro-3-Methylmalate. 2-Methylmaleate + H2O <=> D-erythro-3-Methylmalate (R03898, EC 4.2.1.35). Catalysed by 3-isopropylmalate/(R)-2-methylmalate dehydratase large subunit: CP97_11805; 3-isopropylmalate/(R)-2-methylmalate dehydratase small subunit: CP97_11820.
4. D-erythro-3-Methylmalate <=> 2-Oxobutanoate. 2-Oxobutanoate + CO2 + NADH + H+ <=> D-erythro-3-Methylmalate + NAD+ (R00994, EC 1.1.1.85). Catalysed by 3-isopropylmalate dehydrogenase: CP97_06990.

Further reactions
Pyruvate => (S)-2-Acetolactate. (S)-2-Acetolactate + CO2 <=> 2 Pyruvate (R00226, EC 2.2.1.6). Catalysed by acetolactate synthase I/II/III large subunit: CP97_08760, CP97_10535, CP97_15051; acetolactate synthase I/III small subunit: CP97_10540.
Itaconate <=> Itaconyl-CoA. ATP + Itaconate + CoA <=> ADP + Orthophosphate + Itaconyl-CoA (R02404, EC 6.2.1.5). Catalysed by succinyl-CoA synthetase alpha subunit: CP97_07300; succinyl-CoA synthetase beta subunit: CP97_02455.
Itaconyl-CoA <=> Itaconate. Succinyl-CoA + Itaconate <=> Succinate + Itaconyl-CoA (R02407, EC 2.8.3.-). Catalysed by itaconate CoA-transferase: CP97_05525; itaconate CoA-transferase: CP97_12705.
(S)-2-Methylmalate <=> (3S)-Citramalyl-CoA. Succinyl-CoA + (S)-2-Methylmalate <=> Succinate + (3S)-Citramalyl-CoA (R03154, EC 2.8.3.22). Catalysed by itaconate CoA-transferase: CP97_12705.

This pathway is C5-Branched dibasic acid metabolism - Aurantiacibacter atlanticus.
KEGG pathway ery00660
Class: Metabolism > Carbohydrate metabolism
